A KEGG organism pathway
Organism: Haloarcula taiwanensis (Prokaryotes > Archaea > Methanobacteriota > Haloarcula)
Projected from a reference pathway through KEGG orthologs, so not all of it need apply to this organism.

[Reactions]
Formaldehyde => Formate. Formaldehyde + NAD+ + H2O <=> Formate + NADH + H+ (R00604, EC 1.2.1.46). Catalysed by glutathione-independent formaldehyde dehydrogenase: BVU17_16580.
Chloroacetaldehyde => Chloroacetic acid. Chloroacetaldehyde + NAD+ + H2O <=> Chloroacetic acid + NADH + H+ (R05286, EC 1.2.1.3). Catalysed by aldehyde dehydrogenase (NAD+): BVU17_12080, BVU17_14125, BVU17_15250.
Chloroacetic acid => Glycolate. Chloroacetic acid + H2O <=> Glycolate + Hydrochloric acid (R05287, EC 3.8.1.2). Catalysed by 2-haloacid dehalogenase: BVU17_04810.
trans-3-Chloro-2-propene-1-ol => trans-3-Chloroallyl aldehyde. trans-3-Chloro-2-propene-1-ol + NAD+ <=> trans-3-Chloroallyl aldehyde + NADH + H+ (R05233, EC 1.1.1.1). Catalysed by alcohol dehydrogenase, propanol-preferring: BVU17_04590, BVU17_12850.
trans-3-Chloroallyl aldehyde => trans-3-Chloroacrylic acid. trans-3-Chloroallyl aldehyde + H2O <=> trans-3-Chloroacrylic acid + 2 H+ (R05237, EC 1.2.1.3). Catalysed by aldehyde dehydrogenase (NAD+): BVU17_12080, BVU17_14125, BVU17_15250.
cis-3-Chloro-2-propene-1-ol => cis-3-Chloroallyl aldehyde. cis-3-Chloro-2-propene-1-ol + NAD+ <=> cis-3-Chloroallyl aldehyde + NADH + H+ (R05234, EC 1.1.1.1). Catalysed by alcohol dehydrogenase, propanol-preferring: BVU17_04590, BVU17_12850.
cis-3-Chloroallyl aldehyde => cis-3-Chloroacrylic acid. cis-3-Chloroallyl aldehyde + H2O <=> cis-3-Chloroacrylic acid + 2 H+ (R05238, EC 1.2.1.3). Catalysed by aldehyde dehydrogenase (NAD+): BVU17_12080, BVU17_14125, BVU17_15250.

This pathway is Chloroalkane and chloroalkene degradation - Haloarcula taiwanensis.
KEGG pathway hta00625
Class: Metabolism > Xenobiotics biodegradation and metabolism
